Carbohydrate metabolism > sucrose metabolism > degradation > invertase activities > acid beta-fructofuranosidase (CWIN)
Oryza sativa ssp. indica, MapMan bin assignment (PLAZA 5.0)

Identifier: 3.1.4.1.1
Parent bin: Carbohydrate metabolism > sucrose metabolism > degradation > invertase activities

Genes assigned to this bin (5):
- OsR498G0102757700.01
- OsR498G0204003500.01
- OsR498G0408529500.01
- OsR498G0408530100.01
- OsR498G0916842100.01
